Prodigiosin biosynthesis - Roseivirga spongicola
KEGG pathway rsr00333
Organism: Roseivirga spongicola (Prokaryotes > Bacteria > Bacteroidota > Roseivirga)
The steps and any description are KEGG's general ones. This genome's genes are matched to them by orthology.
Class: Metabolism > Biosynthesis of other secondary metabolites

Reactions:
  L-Proline => L-Prolyl-[pcp]. L-Proline + Peptidyl-carrier protein + ATP <=> L-Prolyl-[pcp] + AMP + Diphosphate (R06746, EC 6.2.1.53). Catalysed by L-proline---[L-prolyl-carrier protein] ligase: T7867_16700.
  L-Prolyl-[pcp] => Pyrrole-2-carbonyl-[pcp]. L-Prolyl-[pcp] + 2 Electron-transferring flavoprotein <=> Pyrrole-2-carbonyl-[pcp] + 2 Reduced electron-transferring flavoprotein (R06747, EC 1.3.8.14). Catalysed by L-prolyl-PCP dehydrogenase: T7867_16695.
  Malonyl-CoA => Dodecanoyl-[acyl-carrier protein]. Malonyl-CoA + Acetyl-CoA <=> Dodecanoyl-[acyl-carrier protein] (R11671). Catalysed by 3-oxoacyl-[acyl-carrier protein] reductase: T7867_03135, T7867_06295, fabG (T7867_08525); enoyl-[acyl-carrier protein] reductase I: T7867_16820; [acyl-carrier-protein] S-malonyltransferase: fabD (T7867_10495).
